A KEGG organism pathway
Organism: Methanocorpusculum labreanum (Prokaryotes > Archaea > Methanobacteriota > Methanocorpusculum)
Projected from a reference pathway through KEGG orthologs, so not all of it need apply to this organism.

Reactions
Nitrogen => Ammonia. 16 ATP + Nitrogen + 8 Reduced ferredoxin + 8 H+ + 16 H2O <=> 16 Orthophosphate + 16 ADP + 8 Oxidized ferredoxin + 2 Ammonia + Hydrogen (R05185, EC 1.18.6.1). Catalysed by nitrogenase iron protein NifH: Mlab_0165, Mlab_1041.
Ammonia => L-Glutamine. ATP + L-Glutamate + Ammonia <=> ADP + Orthophosphate + L-Glutamine (R00253, EC 6.3.1.2). Catalysed by glutamine synthetase: Mlab_0866, Mlab_1260.
L-Glutamate <=> Ammonia. L-Glutamate + NAD+ + H2O <=> 2-Oxoglutarate + Ammonia + NADH + H+ (R00243, EC 1.4.1.3). Catalysed by glutamate dehydrogenase (NAD(P)+): Mlab_0706.
L-Glutamate <=> Ammonia. L-Glutamate + NADP+ + H2O <=> 2-Oxoglutarate + Ammonia + NADPH + H+ (R00248, EC 1.4.1.13, 1.4.1.3). Catalysed by glutamate dehydrogenase (NAD(P)+): Mlab_0706; glutamate synthase (NADPH) small chain: Mlab_1112.
L-Glutamine => L-Glutamate. 2 L-Glutamate + NADP+ <=> L-Glutamine + 2-Oxoglutarate + NADPH + H+ (R00114, EC 1.4.1.13). Catalysed by glutamate synthase (NADPH) small chain: Mlab_1112.
CO2 => HCO3-. HCO3- + H+ <=> CO2 + H2O (R10092, EC 4.2.1.1). Catalysed by carbonic anhydrase: Mlab_0263; carbonic anhydrase: Mlab_0980.
Hydroxylamine => Ammonia. Ammonia + NAD+ + H2O <=> Hydroxylamine + NADH + H+ (R00143, EC 1.7.99.1). Catalysed by hydroxylamine reductase: Mlab_1326, Mlab_1523.

This pathway is Nitrogen metabolism - Methanocorpusculum labreanum.
KEGG pathway mla00910
Class: Metabolism > Energy metabolism

The biological process of the nitrogen cycle is a complex interplay among different microorganisms catalyzing different reactions, where nitrogen is found in various oxidation states ranging from +5 in nitrate to -3 in ammonia. The core nitrogen cycle involves four reduction pathways and two oxidation pathways. Nitrogen fixation is the process of reducing atmospheric molecular nitrogen to ammonia, a biologically useful reduced form incorporated into amino acids and other vital compounds. The ability of fixing atmospheric nitrogen by the nitrogenase enzyme complex is present in restricted prokaryotes (diazotrophs). The other reduction pathways are assimilatory nitrate reduction and dissimilatory nitrate reduction both for conversion to ammonia, and denitrification. Denitrification is a respiration in which nitrate or nitrite is reduced as a terminal electron acceptor under low oxygen or anoxic conditions, producing gaseous nitrogen compounds (N2, NO and N2O) to the atmosphere. The two oxidation pathways are nitrification and anaerobic ammonium oxidation (anammox). Nitrification is the oxidation of ammonia (NH3) with oxygen into nitrite followed by the oxidation of nitrite into nitrate. The first step is performed by ammonia-oxidizing microorganisms (e.g., Nitrosomonas and Nitrosococcus) and the second step by nitrite-oxidizing microorganisms (e.g., Nitrobacter). Anammox is a biochemical process of oxidizing ammonium (NH4+) into dinitrogen gas (N2) using nitrite as an electron acceptor. It occurs in the anammoxosome, a membrane bound compartment inside the cytoplasm, of anammox bacteria (e.g., Planctomycetes).
